Pathway: Degradation of flavonoids - Chryseobacterium nakagawai
KEGG pathway cnk00946
Organism: Chryseobacterium nakagawai (Prokaryotes > Bacteria > Bacteroidota > Chryseobacterium)
Genes are placed on KEGG's reference pathway by orthology. The organism may not use every step.
Class: Metabolism > Biosynthesis of other secondary metabolites

## Reactions
  Daidzin => Daidzein. Daidzin + H2O <=> Daidzein + beta-D-Glucose (R13051, EC 3.2.1.21). Catalysed by beta-glucosidase: bglX (EG343_00020), bglX (EG343_04790), EG343_06255.
  Genistin => Genistein. Genistin + H2O <=> Genistein + beta-D-Glucose (R13052, EC 3.2.1.21). Catalysed by beta-glucosidase: bglX, EG343_06255.
  Isoquercitrin => Quercetin. Isoquercitrin + H2O <=> Quercetin + beta-D-Glucose (R13065, EC 3.2.1.21). Catalysed by beta-glucosidase: bglX, EG343_06255.
  Naringenin 7-O-beta-D-glucoside => Naringenin. Naringenin 7-O-beta-D-glucoside + H2O <=> Naringenin + beta-D-Glucose (R13081, EC 3.2.1.21). Catalysed by beta-glucosidase: bglX, EG343_06255.
